Protein sumoylation in Seriola lalandi dorsalis

Class: Protein modification. Proteins placed by automatic annotation (unreviewed entries).

Other members. Genes: ENSSLDG00000010594.1 (A0A3B4XB74), ENSSLDG00000011235.1 (A0A3B4XDH7), ENSSLDG00000014242.1 (A0A3B4XJD8), ENSSLDG00000014749.1 (A0A3B4XLN6), ENSSLDG00000018787.1 (A0A3B4YMV7), ENSSLDG00000023434.1 (A0A3B4YQB8)
